Organism: Moellerella wisconsensis ATCC 35017. Proteins placed by automatic annotation (unreviewed entries).

Sub-pathway: malonyl-CoA from acetyl-CoA
Step 1 of 1: biotin carboxylase (EC 6.3.4.14). Genes: M992_0200 (A0A0N0Z9B2)
  N(6)-biotinyl-L-lysyl-[protein] + hydrogencarbonate + ATP = N(6)-carboxybiotinyl-L-lysyl-[protein] + ADP + phosphate + H(+) [RHEA:13501]
Step 1 of 1: acetyl-CoA carboxytransferase (EC 2.1.3.15). Genes: accD (M992_1598, A0A0N0IAJ3), accA (M992_0039, A0A0N0ZA68)
  N(6)-carboxybiotinyl-L-lysyl-[protein] + acetyl-CoA = N(6)-biotinyl-L-lysyl-[protein] + malonyl-CoA [RHEA:54728]

Pathway: malonyl-CoA biosynthesis (lipid metabolism) in Moellerella wisconsensis ATCC 35017.
